Organism: Franconibacter pulveris. Proteins placed by automatic annotation (unreviewed entries).

Sub-pathway: D-fructose 6-phosphate from N-acetylneuraminate
Step 1 of 5: N-acetylneuraminate lyase (EC 4.1.3.3). Genes: nanA (ACH50_11670, A0A0J8VQK7)
  aceneuramate = aldehydo-N-acetyl-D-mannosamine + pyruvate [RHEA:23296]
Step 2 of 5: N-acylmannosamine kinase (EC 2.7.1.60). Genes: nanK (ACH50_11655, A0A0J8VPC1)
  an N-acyl-D-mannosamine + ATP = an N-acyl-D-mannosamine 6-phosphate + ADP + H(+) [RHEA:23832]
Step 3 of 5: N-acylglucosamine-6-phosphate 2-epimerase (EC 5.1.3.9). Genes: nanE (ACH50_11660, A0A0J8VMR5)
  an N-acyl-D-glucosamine 6-phosphate = an N-acyl-D-mannosamine 6-phosphate [RHEA:23932]
Step 5 of 5: glucosamine-6-phosphate deaminase (EC 3.5.99.6). Genes: nagB (ACH50_01390, A0A0J8VUF4)
  alpha-D-glucosamine 6-phosphate + H2O = beta-D-fructose 6-phosphate + NH4(+) [RHEA:12172]

Pathway: N-acetylneuraminate degradation (amino-sugar metabolism) in Franconibacter pulveris.
